A KEGG organism pathway
Organism: Sciurus vulgaris (Eurasian red squirrel)
Derived from the reference map by orthology, which does not show that the pathway is active here.
Only part of this genome's gene assignments is listed here.

[Reactions]
- L-Asparagine => L-Aspartate. L-Asparagine + H2O <=> L-Aspartate + Ammonia (R00485, EC 3.5.1.1). Catalysed by L-asparaginase / beta-aspartyl-peptidase: ASRGL1 (306640937).
- 3-Cyano-L-alanine => gamma-Glutamyl-beta-cyanoalanine. 3-Cyano-L-alanine + L-Glutamate <=> gamma-Glutamyl-beta-cyanoalanine + H2O (R03970, EC 2.3.2.2). Catalysed by gamma-glutamyltranspeptidase / glutathione hydrolase / leukotriene-C4 hydrolase: GGT1 (306667604), GGT5 (306667605).
- 3-Aminopropiononitrile => gamma-Glutamyl-beta-aminopropiononitrile. 3-Aminopropiononitrile + L-Glutamate <=> gamma-Glutamyl-beta-aminopropiononitrile + H2O (R03971, EC 2.3.2.2). Catalysed by gamma-glutamyltranspeptidase / glutathione hydrolase / leukotriene-C4 hydrolase: GGT1, GGT5.

The pathway described above: Cyanoamino acid metabolism - Sciurus vulgaris (Eurasian red squirrel)
KEGG pathway svul00460
Class: Metabolism > Metabolism of other amino acids
